Organism: Xenopus tropicalis

Receptors in cell-cell communication lists:
- eda2r: listed by ConnectomeDB2025; inferred from the human pair; PMID 11039935, 12270937
- edar: listed by ConnectomeDB2025; inferred from the human pair; PMID 11039935, 11309369

Ligand: eda